UMP biosynthesis via salvage pathway in Habropoda laboriosa

Class: Pyrimidine metabolism. Proteins placed by automatic annotation (unreviewed entries).

Sub-pathway: UMP from uridine
Step 1 of 1: uridine/cytidine kinase (EC 2.7.1.48). Genes: WH47_03000 (A0A0L7QSW4), WH47_12835 (A0A0L7R5K0)
  cytidine + ATP = CMP + ADP + H(+) [RHEA:24674]
  uridine + ATP = UMP + ADP + H(+) [RHEA:16825]
